N(7)-methylguanine-tRNA biosynthesis in Daphnia magna

Class: tRNA modification. Proteins placed by automatic annotation (unreviewed entries).

Member: tRNA (guanine(46)-N(7))-methyltransferase (EC 2.1.1.33). Genes: EOG090X0BSB (A0A0P5CEL3)
  guanosine(46) in tRNA + S-adenosyl-L-methionine = N(7)-methylguanosine(46) in tRNA + S-adenosyl-L-homocysteine [RHEA:42708]
Other members. Genes: APZ42_021779 (A0A164WCM6)
